Organism: Oryza punctata
Source: OpunctataCyc enzyme list, placed on PMN pathways by enzyme name (computationally predicted pathway/genome database)

Steps:
1. methylglyoxal + glutathione => (R)-S-lactoylglutathione (EC 4.4.1.5)
   enzyme: glyoxalase I, encoded by OPUNC08G11190, OPUNC09G05970, OPUNC09G06480, OPUNC10G07010, OPUNC10G07040, OPUNC10G07470, OPUNC02G10830, OPUNC02G10970, OPUNC02G16540, OPUNC11G01140, OPUNC12G01150, OPUNC03G09770, OPUNC12G07270, OPUNC03G25740, OPUNC04G02650, OPUNC04G17810, OPUNC04G26670, OPUNC05G06000, OPUNC05G06100, OPUNC05G06680, OPUNC05G07310, OPUNC05G08880, OPUNC06G14550, OPUNC06G16930, OPUNC01G16510, OPUNC08G05200
2. (R)-S-lactoylglutathione + H2O => H+ + glutathione + (R)-lactate (EC 3.1.2.6)
   enzyme: Hydroxyacylglutathione hydrolase, encoded by OPUNC09G14900, OPUNC02G35430, OPUNC03G15680
3. (R)-lactate + 2 oxidized c-type cytochrome => pyruvate + 2 reduced c-type cytochrome + 2 H+ (EC 1.1.2.4)
   enzyme: lactate dehydrogenase, encoded by OPUNC07G03860

Genes (30): OPUNC08G11190, OPUNC09G05970, OPUNC09G06480, OPUNC10G07010, OPUNC10G07040, OPUNC10G07470, OPUNC02G10830, OPUNC02G10970, OPUNC02G16540, OPUNC11G01140, OPUNC12G01150, OPUNC03G09770, OPUNC12G07270, OPUNC03G25740, OPUNC04G02650, OPUNC04G17810, OPUNC04G26670, OPUNC05G06000, OPUNC05G06100, OPUNC05G06680, OPUNC05G07310, OPUNC05G08880, OPUNC06G14550, OPUNC06G16930, OPUNC01G16510, OPUNC08G05200, OPUNC09G14900, OPUNC02G35430, OPUNC03G15680, OPUNC07G03860

The pathway described above is: methylglyoxal degradation VIII

Identifier: PWY-5386-1
Synonyms: glyoxalase pathway; methylglyoxal catabolism
Pathway class: Aldehyde Degradation; Methylglyoxal Detoxification
Evidence in the reference record: computational, experimental
References: PMID 8824231, 9261170

Summary (from the reference record of this pathway):
Methylglyoxal is toxic compound that is formed as a by-product of glycolysis from triose phosphates through the action of triose-phosphate isomerase. One route by which methylglyoxal can be catabolized is a glyoxalase system in which methylglyoxal is condensed with glutathione to give S-D-lactoylglutathione by the action of glyoxalase I (GLO1) [PMID 8824231], and the glutathione thiolester is then hydrolyzed to lactic acid and glutathione by glyoxalase II (GLO2 and GLO4) [PMID 9261170]. The GLO2 gene is expressed on both glucose and glycerol and the active Glo2p protein is localized in the cytoplasm. The GLO4 gene is only active on glycerol and the active Glo4p is localized in the mitochondrial matrix [PMID 9261170]. Deletion of either GLO1 or GLO2 and GLO4 results in increased sensitivity to exogenous methylglyoxal [PMID 8824231][PMID 9261170].
